Organism: Punica granatum
Source: MapMan bin assignment (PLAZA 5.0)

Catalytic subunit REV3 (1):
PGR083G1232

Processivity subunit REV7 (1):
PGR142G1185

MapMan bin: DNA damage response > DNA repair polymerase activities > DNA polymerase zeta heterodimer
Identifier: 14.2.6
Parent bin: DNA damage response > DNA repair polymerase activities
Child terms with annotated genes: DNA damage response > DNA repair polymerase activities > DNA polymerase zeta heterodimer > catalytic subunit REV3 (1); DNA damage response > DNA repair polymerase activities > DNA polymerase zeta heterodimer > processivity subunit REV7 (1)
